Lipoprotein biosynthesis (diacylglyceryl transfer) in Listeria grandensis FSL F6-0971

Class: Protein modification. Proteins placed by automatic annotation (unreviewed entries).

Member: phosphatidylglycerol--prolipoprotein diacylglyceryl transferase (EC 2.5.1.145). Genes: lgt (PGRAN_13176, W7B5J8)
  L-cysteinyl-[prolipoprotein] + a 1,2-diacyl-sn-glycero-3-phospho-(1'-sn-glycerol) = an S-1,2-diacyl-sn-glyceryl-L-cysteinyl-[prolipoprotein] + sn-glycerol 1-phosphate + H(+) [RHEA:56712]
